Menaquinone biosynthesis in Gordonia sputi NBRC 100414

Class: Quinol/quinone metabolism. Proteins placed by automatic annotation (unreviewed entries).

Sub-pathway: menaquinol from 1,4-dihydroxy-2-naphthoate
Step 1 of 2: 1,4-dihydroxy-2-naphthoate polyprenyltransferase (EC 2.5.1.74). Genes: menA (GOSPT_125_00240, H5U699)
  an all-trans-polyprenyl diphosphate + 1,4-dihydroxy-2-naphthoate + H(+) = a 2-demethylmenaquinol + CO2 + diphosphate [RHEA:26478]
Step 2 of 2: demethylmenaquinone methyltransferase (EC 2.1.1.163). Genes: menG (GOSPT_100_00010, H5U3W1)
  a 2-demethylmenaquinol + S-adenosyl-L-methionine = a menaquinol + S-adenosyl-L-homocysteine + H(+) [RHEA:42640]

Not placed at a step:
Member: o-succinylbenzoate synthase (EC 4.2.1.113). Genes: menC (GOSPT_042_00130, H5TXQ6)
  (1R,6R)-6-hydroxy-2-succinyl-cyclohexa-2,4-diene-1-carboxylate = 2-succinylbenzoate + H2O [RHEA:10196]
Member: 2-succinyl-5-enolpyruvyl-6-hydroxy-3-cyclohexene-1-carboxylic-acid synthase (EC 2.2.1.9). Genes: menD (GOSPT_125_00970, H5U6H2)
  isochorismate + 2-oxoglutarate + H(+) = 5-enolpyruvoyl-6-hydroxy-2-succinyl-cyclohex-3-ene-1-carboxylate + CO2 [RHEA:25593]
Member: 1,4-dihydroxy-2-naphthoyl-CoA synthase (EC 4.1.3.36). Genes: menB (GOSPT_079_00200, H5U215), menB (GOSPT_125_00910, H5U6G6)
  2-succinylbenzoyl-CoA + H(+) = 1,4-dihydroxy-2-naphthoyl-CoA + H2O [RHEA:26562]
